# Mismatch repair - Hipposideros armiger (great roundleaf bat)
KEGG pathway hai03430
Organism: Hipposideros armiger (great roundleaf bat) (Eukaryotes > Animals > Mammals > Chiroptera)
Derived from the reference map by orthology, which does not show that the pathway is active here.
Class: Genetic Information Processing > Replication and repair

DNA mismatch repair (MMR) is a highly conserved biological pathway that plays a key role in maintaining genomic stability. MMR corrects DNA mismatches generated during DNA replication, thereby preventing mutations from becoming permanent in dividing cells. MMR also suppresses homologous recombination and was recently shown to play a role in DNA damage signaling. Defects in MMR are associated with genome-wide instability, predisposition to certain types of cancer including HNPCC, resistance to certain chemotherapeutic agents, and abnormalities in meiosis and sterility in mammalian systems. The Escherichia coli MMR pathway has been extensively studied and is well characterized. In E. coli, the mismatch-activated MutS-MutL-ATP complex licenses MutH to incise the nearest unmethylated GATC sequence. UvrD and an exonuclease generate a gap. This gap is filled by pol III and DNA ligase. The GATC sites are then methylated by Dam. Several human MMR proteins have been identified based on their homology to E. coli MMR proteins. These include human homologs of MutS and MutL. Although E. coli MutS and MutL proteins are homodimers, human MutS and MutL homologs are heterodimers. The role of hemimethylated dGATC sites as a signal for strand discrimination is not conserved from E. coli to human. Human MMR is presumed to be nick-directed in vivo, and is thought to discriminate daughter and template strands using a strand-specific nick.

Genes:
- POLD1 (109391084): DNA polymerase delta catalytic subunit [K02327; EC 2.7.7.7]
- POLD2 (109373038): DNA polymerase delta subunit 2 [K02328]
- SSBP1 (109395599): single-stranded DNA-binding protein, mitochondrial [K03111]
- POLD3 (109386373): DNA polymerase delta subunit 3 isoform X1 [K03504]
- POLD4 (109384122): DNA polymerase delta subunit 4 isoform X1 [K03505]
- PCNA (109383846): proliferating cell nuclear antigen [K04802]
- RPA1 (109386932): replication protein A 70 kDa DNA-binding subunit [K07466]
- MLH1 (109385200): DNA mismatch repair protein Mlh1 isoform X1 [K08734]
- MSH2 (109389912): DNA mismatch repair protein Msh2 [K08735]
- MSH3 (109388130): DNA mismatch repair protein Msh3 [K08736]
- MSH6 (109389905): DNA mismatch repair protein Msh6 [K08737]
- MLH3 (109381612): DNA mismatch repair protein Mlh3 [K08739]
- RPA2 (109386681): replication protein A 32 kDa subunit isoform X1 [K10739]
- RPA3 (109394806): replication protein A 14 kDa subunit [K10740]
- RPA4 (109381966): replication protein A 30 kDa subunit [K10741]
- EXO1 (109385346): exonuclease 1 [K10746; EC 3.1.-.-]
- LIG1 (109390993): DNA ligase 1 [K10747; EC 6.5.1.1, 6.5.1.6, 6.5.1.7]
- RFC1 (109379459): replication factor C subunit 1 isoform X1 [K10754]
- RFC2 (109385062): replication factor C subunit 2 [K10755]
- RFC4 (109396917): replication factor C subunit 4 [K10755]
- 109379753: LOW QUALITY PROTEIN: replication factor C subunit 3-like [K10756]
- RFC5 (109386206): replication factor C subunit 5 isoform X1 [K10756]
- PMS2 (109380153): mismatch repair endonuclease PMS2 isoform X1 [K10858]
